Organism: Amborella trichopoda
Source: MapMan bin assignment (PLAZA 5.0)

Genes assigned to this bin (1):
- ATR0820G210

MapMan bin: Vesicle trafficking > endocytic trafficking > Retromer-mediated protein recycling > regulatory factor (SNX1)
Identifier: 22.4.2.2
Parent bin: Vesicle trafficking > endocytic trafficking > Retromer-mediated protein recycling
